Organism: Petunia inflata
Source: PlantRegMap (part 4 of 7)
Method: promoter scan with the factor's binding motif, no further support

Genes with the motif in their promoter, continued:
Peinf101Scf00724g00020, Peinf101Scf00726g00009, Peinf101Scf00726g00010, Peinf101Scf00726g02010, Peinf101Scf00728g00006, Peinf101Scf00728g00007, Peinf101Scf00728g00011, Peinf101Scf00728g01011, Peinf101Scf00728g03011, Peinf101Scf00728g05009, Peinf101Scf00728g05037, Peinf101Scf00728g05038, Peinf101Scf00731g00004, Peinf101Scf00731g00014, Peinf101Scf00731g00017, Peinf101Scf00731g00019, Peinf101Scf00731g00020, Peinf101Scf00731g01006, Peinf101Scf00731g01037, Peinf101Scf00732g00006, Peinf101Scf00732g00016, Peinf101Scf00733g00006, Peinf101Scf00734g00015, Peinf101Scf00734g00017, Peinf101Scf00734g00018,
Peinf101Scf00734g00020, Peinf101Scf00734g02001, Peinf101Scf00734g03006, Peinf101Scf00734g06006, Peinf101Scf00734g06015, Peinf101Scf00734g06016, Peinf101Scf00734g07008, Peinf101Scf00734g08009, Peinf101Scf00734g12026, Peinf101Scf00735g01009, Peinf101Scf00735g02002, Peinf101Scf00735g03011, Peinf101Scf00735g03015, Peinf101Scf00735g04009, Peinf101Scf00735g08004, Peinf101Scf00735g08013, Peinf101Scf00735g10015, Peinf101Scf00736g02022, Peinf101Scf00736g03012, Peinf101Scf00736g07026, Peinf101Scf00736g13014, Peinf101Scf00736g22026, Peinf101Scf00736g23016, Peinf101Scf00736g25015, Peinf101Scf00736g27002,
Peinf101Scf00736g29005, Peinf101Scf00736g30023, Peinf101Scf00736t09001, Peinf101Scf00737g00002, Peinf101Scf00737g01014, Peinf101Scf00737g03014, Peinf101Scf00737g04017, Peinf101Scf00737g05013, Peinf101Scf00737g08008, Peinf101Scf00737g10005, Peinf101Scf00737g12019, Peinf101Scf00737g16007, Peinf101Scf00737g18010, Peinf101Scf00737g19014, Peinf101Scf00738g02035, Peinf101Scf00738g02036, Peinf101Scf00739g00012, Peinf101Scf00740g02001, Peinf101Scf00740g11023, Peinf101Scf00740g12010, Peinf101Scf00743g02025, Peinf101Scf00743g08001, Peinf101Scf00744g00014, Peinf101Scf00745g00016, Peinf101Scf00746g02015,
Peinf101Scf00746g03012, Peinf101Scf00746g06001, Peinf101Scf00747g01005, Peinf101Scf00750g00016, Peinf101Scf00750g01016, Peinf101Scf00750g01017, Peinf101Scf00750g02025, Peinf101Scf00750g05019, Peinf101Scf00750g06003, Peinf101Scf00750g06005, Peinf101Scf00750g06033, Peinf101Scf00750g06042, Peinf101Scf00752g04003, Peinf101Scf00753g01017, Peinf101Scf00753g01018, Peinf101Scf00753g02017, Peinf101Scf00753g02022, Peinf101Scf00753g02023, Peinf101Scf00753g07018, Peinf101Scf00753g08021, Peinf101Scf00753g09011, Peinf101Scf00753g11014, Peinf101Scf00753g15012, Peinf101Scf00753g15018, Peinf101Scf00753g16005,
Peinf101Scf00753g16019, Peinf101Scf00753g16023, Peinf101Scf00753g18018, Peinf101Scf00753g18019, Peinf101Scf00753g19016, Peinf101Scf00753g19022, Peinf101Scf00753g19023, Peinf101Scf00753g19024, Peinf101Scf00754g03028, Peinf101Scf00755g01002, Peinf101Scf00755g05001, Peinf101Scf00755g06003, Peinf101Scf00756g00001, Peinf101Scf00756g02020, Peinf101Scf00756g04005, Peinf101Scf00756g04010, Peinf101Scf00756g05009, Peinf101Scf00756g05041, Peinf101Scf00756g05042, Peinf101Scf00756g05054, Peinf101Scf00757g00011, Peinf101Scf00760g00009, Peinf101Scf00760g01009, Peinf101Scf00762g01016, Peinf101Scf00762g05004,
Peinf101Scf00762g07017, Peinf101Scf00762g09018, Peinf101Scf00762g11014, Peinf101Scf00762g12026, Peinf101Scf00762g12031, Peinf101Scf00762g12032, Peinf101Scf00762g12044, Peinf101Scf00763g01022, Peinf101Scf00763g01026, Peinf101Scf00763g03014, Peinf101Scf00763g04002, Peinf101Scf00763g04016, Peinf101Scf00763g04019, Peinf101Scf00763g04020, Peinf101Scf00763t04001, Peinf101Scf00765g07004, Peinf101Scf00765g07026, Peinf101Scf00766g01017, Peinf101Scf00766g02012, Peinf101Scf00766g05014, Peinf101Scf00766g06001, Peinf101Scf00766g06014, Peinf101Scf00766g10031, Peinf101Scf00768g03007, Peinf101Scf00768g05004,
Peinf101Scf00768g05010, Peinf101Scf00771g07001, Peinf101Scf00772g02013, Peinf101Scf00772g08005, Peinf101Scf00772g09015, Peinf101Scf00773g00012, Peinf101Scf00773g00013, Peinf101Scf00774g01015, Peinf101Scf00774g02017, Peinf101Scf00774g04016, Peinf101Scf00774g07001, Peinf101Scf00774g07004, Peinf101Scf00774g07022, Peinf101Scf00774t02001, Peinf101Scf00774t03001, Peinf101Scf00776g00003, Peinf101Scf00776g00005, Peinf101Scf00777g02005, Peinf101Scf00777g02024, Peinf101Scf00777g02031, Peinf101Scf00777g03003, Peinf101Scf00777g03023, Peinf101Scf00777g03033, Peinf101Scf00777g03038, Peinf101Scf00778g09014,
Peinf101Scf00778g10005, Peinf101Scf00778g11018, Peinf101Scf00778g12015, Peinf101Scf00778g13010, Peinf101Scf00778g17004, Peinf101Scf00778g17011, Peinf101Scf00778g17016, Peinf101Scf00778g19014, Peinf101Scf00778t19001, Peinf101Scf00782g01006, Peinf101Scf00782g01035, Peinf101Scf00782g01037, Peinf101Scf00782g01038, Peinf101Scf00782g01039, Peinf101Scf00782g01043, Peinf101Scf00782g02031, Peinf101Scf00782g02034, Peinf101Scf00782g02052, Peinf101Scf00782g03045, Peinf101Scf00782g03047, Peinf101Scf00782g04017, Peinf101Scf00782g04019, Peinf101Scf00782g05001, Peinf101Scf00782g05004, Peinf101Scf00782g06015,
Peinf101Scf00782g07012, Peinf101Scf00782g07018, Peinf101Scf00782g09016, Peinf101Scf00782g09017, Peinf101Scf00782g10017, Peinf101Scf00782g10028, Peinf101Scf00782g11018, Peinf101Scf00782g12024, Peinf101Scf00782g13019, Peinf101Scf00782g15023, Peinf101Scf00782g16003, Peinf101Scf00782g16027, Peinf101Scf00782g16029, Peinf101Scf00782g17020, Peinf101Scf00782g17029, Peinf101Scf00782g17041, Peinf101Scf00782g17045, Peinf101Scf00782g18019, Peinf101Scf00782g18021, Peinf101Scf00782g19029, Peinf101Scf00782g19033, Peinf101Scf00784g00013, Peinf101Scf00784g00042, Peinf101Scf00784g00044, Peinf101Scf00784g01015,
Peinf101Scf00784g02013, Peinf101Scf00784g05001, Peinf101Scf00784g06004, Peinf101Scf00784g06015, Peinf101Scf00787g00001, Peinf101Scf00787g02009, Peinf101Scf00787g02034, Peinf101Scf00787g02038, Peinf101Scf00789g01003, Peinf101Scf00789g03002, Peinf101Scf00789g05017, Peinf101Scf00789g08020, Peinf101Scf00791g00037, Peinf101Scf00791g00039, Peinf101Scf00791g02022, Peinf101Scf00791g02026, Peinf101Scf00791g02027, Peinf101Scf00791g03022, Peinf101Scf00791g03023, Peinf101Scf00791g05009, Peinf101Scf00791g05031, Peinf101Scf00791g06001, Peinf101Scf00791g06004, Peinf101Scf00791g09021, Peinf101Scf00791g09026,
Peinf101Scf00791g10005, Peinf101Scf00791g10026, Peinf101Scf00791g10027, Peinf101Scf00791g10046, Peinf101Scf00791g11026, Peinf101Scf00791g12013, Peinf101Scf00791g12019, Peinf101Scf00791g13046, Peinf101Scf00791g13051, Peinf101Scf00792g00015, Peinf101Scf00792g00016, Peinf101Scf00792g00022, Peinf101Scf00792g02015, Peinf101Scf00792g02018, Peinf101Scf00792g02019, Peinf101Scf00792g02020, Peinf101Scf00792g04002, Peinf101Scf00792g04007, Peinf101Scf00792g06030, Peinf101Scf00792g06032, Peinf101Scf00792t00001, Peinf101Scf00793g00014, Peinf101Scf00793g02011, Peinf101Scf00793g04003, Peinf101Scf00793g04006,
Peinf101Scf00793g04022, Peinf101Scf00793g04029, Peinf101Scf00793g05014, Peinf101Scf00793g05021, Peinf101Scf00793g08017, Peinf101Scf00793g09014, Peinf101Scf00793g09015, Peinf101Scf00793g10001, Peinf101Scf00793g10007, Peinf101Scf00793g11002, Peinf101Scf00793g11005, Peinf101Scf00793g11027, Peinf101Scf00793g13012, Peinf101Scf00793g14031, Peinf101Scf00793g14036, Peinf101Scf00793g14042, Peinf101Scf00793t14001, Peinf101Scf00793t14003, Peinf101Scf00796g00014, Peinf101Scf00796g01031, Peinf101Scf00796g01032, Peinf101Scf00796g01043, Peinf101Scf00796g02010, Peinf101Scf00796t01001, Peinf101Scf00797g00011,
Peinf101Scf00797g01010, Peinf101Scf00797g05009, Peinf101Scf00797g05010, Peinf101Scf00797g07003, Peinf101Scf00797g11013, Peinf101Scf00797g11016, Peinf101Scf00797g12004, Peinf101Scf00797g18007, Peinf101Scf00801g01020, Peinf101Scf00803g00020, Peinf101Scf00803g00023, Peinf101Scf00805g01021, Peinf101Scf00805g01027, Peinf101Scf00805g06018, Peinf101Scf00805g06019, Peinf101Scf00806g00001, Peinf101Scf00808g00016, Peinf101Scf00808g00039, Peinf101Scf00808g00044, Peinf101Scf00809g01016, Peinf101Scf00809g02008, Peinf101Scf00809g02019, Peinf101Scf00809g03012, Peinf101Scf00809g03014, Peinf101Scf00809g04020,
Peinf101Scf00809g05021, Peinf101Scf00809g05030, Peinf101Scf00809g05032, Peinf101Scf00809g05034, Peinf101Scf00809g06021, Peinf101Scf00809g07016, Peinf101Scf00809t05001, Peinf101Scf00811g00011, Peinf101Scf00811g00047, Peinf101Scf00811g00052, Peinf101Scf00813g01019, Peinf101Scf00813g02017, Peinf101Scf00813g02019, Peinf101Scf00814g01005, Peinf101Scf00815g06001, Peinf101Scf00815g08012, Peinf101Scf00815g11003, Peinf101Scf00815g13007, Peinf101Scf00816g02004, Peinf101Scf00816g03020, Peinf101Scf00816g03021, Peinf101Scf00816g03022, Peinf101Scf00816g06004, Peinf101Scf00816g08011, Peinf101Scf00820g00019,
Peinf101Scf00820g00022, Peinf101Scf00820g00025, Peinf101Scf00820g00034, Peinf101Scf00820g01009, Peinf101Scf00820g01030, Peinf101Scf00820g01032, Peinf101Scf00820g01035, Peinf101Scf00820g01036, Peinf101Scf00821g01008, Peinf101Scf00821g02020, Peinf101Scf00821g02023, Peinf101Scf00821g02028, Peinf101Scf00822g00018, Peinf101Scf00822g01003, Peinf101Scf00823g01018, Peinf101Scf00823g03002, Peinf101Scf00823g06016, Peinf101Scf00823g13007, Peinf101Scf00823g14006, Peinf101Scf00824g01003, Peinf101Scf00824g02020, Peinf101Scf00824g02026, Peinf101Scf00824g04004, Peinf101Scf00824g06002, Peinf101Scf00824g06010,
Peinf101Scf00827g00007, Peinf101Scf00827g00008, Peinf101Scf00829g00019, Peinf101Scf00829g00021, Peinf101Scf00830g00009, Peinf101Scf00831t00001, Peinf101Scf00832g01025, Peinf101Scf00832g03002, Peinf101Scf00832g04005, Peinf101Scf00832g04015, Peinf101Scf00832g05001, Peinf101Scf00833g01020, Peinf101Scf00835g00013, Peinf101Scf00835g01001, Peinf101Scf00835g01027, Peinf101Scf00835g02003, Peinf101Scf00835g02004, Peinf101Scf00835g02011, Peinf101Scf00835g04008, Peinf101Scf00835g05020, Peinf101Scf00835g06019, Peinf101Scf00835g07013, Peinf101Scf00835g09025, Peinf101Scf00835g11024, Peinf101Scf00835g11033,
Peinf101Scf00836g00015, Peinf101Scf00837g05008, Peinf101Scf00837g12004, Peinf101Scf00837g12018, Peinf101Scf00837g12020, Peinf101Scf00838g00006, Peinf101Scf00838g06013, Peinf101Scf00838g06016, Peinf101Scf00840g00013, Peinf101Scf00845g00008, Peinf101Scf00845g02015, Peinf101Scf00846g00022, Peinf101Scf00846g00024, Peinf101Scf00847g01019, Peinf101Scf00848g05016, Peinf101Scf00848g07011, Peinf101Scf00848g09004, Peinf101Scf00848g11003, Peinf101Scf00848g14009, Peinf101Scf00850g04014, Peinf101Scf00851g00019, Peinf101Scf00851g02013, Peinf101Scf00851g02015, Peinf101Scf00852g00010, Peinf101Scf00854g00015,
Peinf101Scf00855g00020, Peinf101Scf00857g01002, Peinf101Scf00857g02022, Peinf101Scf00857g02029, Peinf101Scf00857g04019, Peinf101Scf00857g04021, Peinf101Scf00857g07013, Peinf101Scf00861g00004, Peinf101Scf00861g03022, Peinf101Scf00864g00006, Peinf101Scf00864g01008, Peinf101Scf00864g03011, Peinf101Scf00864g04004, Peinf101Scf00866g00017, Peinf101Scf00866g01022, Peinf101Scf00867g03007, Peinf101Scf00868g02010, Peinf101Scf00870g00030, Peinf101Scf00871g00002, Peinf101Scf00871g00012, Peinf101Scf00871g02012, Peinf101Scf00871g04004, Peinf101Scf00871g04012, Peinf101Scf00871g07022, Peinf101Scf00871g07026,
Peinf101Scf00871g09018, Peinf101Scf00872g01009, Peinf101Scf00872g05003, Peinf101Scf00872g05016, Peinf101Scf00872g06013, Peinf101Scf00872g07003, Peinf101Scf00872g07009, Peinf101Scf00872g08022, Peinf101Scf00872g08023, Peinf101Scf00872g08024, Peinf101Scf00872g09005, Peinf101Scf00872g10020, Peinf101Scf00872g10024, Peinf101Scf00872g12002, Peinf101Scf00872g14008, Peinf101Scf00872g15033, Peinf101Scf00872g15036, Peinf101Scf00872g15055, Peinf101Scf00872g15056, Peinf101Scf00872t09001, Peinf101Scf00873g00019, Peinf101Scf00876g04008, Peinf101Scf00876g06006, Peinf101Scf00876g06025, Peinf101Scf00876g08015,
Peinf101Scf00876g09018, Peinf101Scf00876g09022, Peinf101Scf00876g15001, Peinf101Scf00876t12001, Peinf101Scf00877g03017, Peinf101Scf00877g03020, Peinf101Scf00879g00005, Peinf101Scf00879g01007, Peinf101Scf00879g02010, Peinf101Scf00879g03015, Peinf101Scf00879g05011, Peinf101Scf00879g08001, Peinf101Scf00879g08021, Peinf101Scf00879g08023, Peinf101Scf00879g10016, Peinf101Scf00879g11012, Peinf101Scf00879g12010, Peinf101Scf00883g04012, Peinf101Scf00883g07011, Peinf101Scf00883g08012, Peinf101Scf00883g13004, Peinf101Scf00883g13010, Peinf101Scf00883g15002, Peinf101Scf00883g16012, Peinf101Scf00883g17020,
Peinf101Scf00887g01024, Peinf101Scf00887g01034, Peinf101Scf00887g03017, Peinf101Scf00887g03019, Peinf101Scf00887g04015, Peinf101Scf00887g04016, Peinf101Scf00887g04018, Peinf101Scf00887g05026, Peinf101Scf00887g05031, Peinf101Scf00887g05036, Peinf101Scf00887g05037, Peinf101Scf00888g01002, Peinf101Scf00888g02015, Peinf101Scf00888g03005, Peinf101Scf00888g04004, Peinf101Scf00888g06028, Peinf101Scf00889g00012, Peinf101Scf00889g00013, Peinf101Scf00889g00020, Peinf101Scf00889g01041, Peinf101Scf00889g01044, Peinf101Scf00889g01047, Peinf101Scf00889g02026, Peinf101Scf00889g02038, Peinf101Scf00889g02039,
Peinf101Scf00889g03035, Peinf101Scf00889g03038, Peinf101Scf00889g03040, Peinf101Scf00889g04016, Peinf101Scf00889g04017, Peinf101Scf00889g04018, Peinf101Scf00889g06004, Peinf101Scf00889g07005, Peinf101Scf00889g07007, Peinf101Scf00889g07015, Peinf101Scf00889g07043, Peinf101Scf00889g08005, Peinf101Scf00889g08028, Peinf101Scf00889g09017, Peinf101Scf00889g09019, Peinf101Scf00889g09020, Peinf101Scf00889g11011, Peinf101Scf00889g11040, Peinf101Scf00889g12031, Peinf101Scf00889g12034, Peinf101Scf00889g12038, Peinf101Scf00889g12041, Peinf101Scf00889g12044, Peinf101Scf00889g12047, Peinf101Scf00889g13008,
Peinf101Scf00889g13027, Peinf101Scf00889g13044, Peinf101Scf00889g14041, Peinf101Scf00889g15028, Peinf101Scf00889g15034, Peinf101Scf00889g15037, Peinf101Scf00889g15043, Peinf101Scf00889g16028, Peinf101Scf00889g17014, Peinf101Scf00889g18032, Peinf101Scf00889g18035, Peinf101Scf00889g19015, Peinf101Scf00889g19017, Peinf101Scf00889g19022, Peinf101Scf00889g19030, Peinf101Scf00889g19036, Peinf101Scf00889g20029, Peinf101Scf00889g20030, Peinf101Scf00889g22007, Peinf101Scf00889g22038, Peinf101Scf00889g22040, Peinf101Scf00889g22042, Peinf101Scf00889t08002, Peinf101Scf00890g03001, Peinf101Scf00890g05006,
Peinf101Scf00890g07010, Peinf101Scf00890g09017, Peinf101Scf00890g09019, Peinf101Scf00890g09022, Peinf101Scf00891g00001, Peinf101Scf00892t00001, Peinf101Scf00898g00006, Peinf101Scf00898g01016, Peinf101Scf00898g01018, Peinf101Scf00898g01019, Peinf101Scf00898g02009, Peinf101Scf00898g03002, Peinf101Scf00898g05033, Peinf101Scf00899g00020, Peinf101Scf00900g03006, Peinf101Scf00901g00008, Peinf101Scf00901g02009, Peinf101Scf00901g04011, Peinf101Scf00901g05005, Peinf101Scf00902g01028, Peinf101Scf00902g01032, Peinf101Scf00904g01016, Peinf101Scf00904g02002, Peinf101Scf00905g00004, Peinf101Scf00905g02002,
Peinf101Scf00906g00013, Peinf101Scf00906g00019, Peinf101Scf00906g01007, Peinf101Scf00906g03008, Peinf101Scf00906g05012, Peinf101Scf00906g06001, Peinf101Scf00906g08011, Peinf101Scf00909g01009, Peinf101Scf00909g05014, Peinf101Scf00909g07001, Peinf101Scf00909g08007, Peinf101Scf00909g09006, Peinf101Scf00909g10005, Peinf101Scf00909g16001, Peinf101Scf00911g01021, Peinf101Scf00911g05013, Peinf101Scf00911g07012, Peinf101Scf00911g09014, Peinf101Scf00914g00018, Peinf101Scf00914g04011, Peinf101Scf00914g04022, Peinf101Scf00914g06022, Peinf101Scf00914g06025, Peinf101Scf00914g07002, Peinf101Scf00914g07015,
Peinf101Scf00914g07037, Peinf101Scf00914g07045, Peinf101Scf00914g07050, Peinf101Scf00916g00017, Peinf101Scf00918g03024, Peinf101Scf00918g05003, Peinf101Scf00918g05023, Peinf101Scf00919g00001, Peinf101Scf00919g02012, Peinf101Scf00921g02004, Peinf101Scf00921g04006, Peinf101Scf00923g01004, Peinf101Scf00923g04006, Peinf101Scf00923g05018, Peinf101Scf00923g06009, Peinf101Scf00923g06028, Peinf101Scf00923g06029, Peinf101Scf00923g06033, Peinf101Scf00923t06001, Peinf101Scf00925g00011, Peinf101Scf00925g04005, Peinf101Scf00925g06020, Peinf101Scf00925g09005, Peinf101Scf00925g13011, Peinf101Scf00925g15019,
Peinf101Scf00925g16011, Peinf101Scf00925g17001, Peinf101Scf00925g19016, Peinf101Scf00925g20017, Peinf101Scf00925g22002, Peinf101Scf00926g01015, Peinf101Scf00926g04006, Peinf101Scf00926t00001, Peinf101Scf00928g02003, Peinf101Scf00928g02016, Peinf101Scf00928g04003, Peinf101Scf00928g04019, Peinf101Scf00928g04024, Peinf101Scf00928g04025, Peinf101Scf00928g04028, Peinf101Scf00928g05010, Peinf101Scf00928g06025, Peinf101Scf00928g06037, Peinf101Scf00928g06039, Peinf101Scf00928g06044, Peinf101Scf00928g06051, Peinf101Scf00928g08025, Peinf101Scf00928g09007, Peinf101Scf00928g09018, Peinf101Scf00928g11002,
Peinf101Scf00928g13011, Peinf101Scf00928t06001, Peinf101Scf00928t06003, Peinf101Scf00930g00020, Peinf101Scf00930g00023, Peinf101Scf00930g02010, Peinf101Scf00930g04004, Peinf101Scf00930g11001, Peinf101Scf00930g12003, Peinf101Scf00930g13009, Peinf101Scf00930g14007, Peinf101Scf00930g14010, Peinf101Scf00930g17010, Peinf101Scf00930g17014, Peinf101Scf00931g04006, Peinf101Scf00931g05034, Peinf101Scf00932g02025, Peinf101Scf00935g01003, Peinf101Scf00935g05006, Peinf101Scf00936g00011, Peinf101Scf00936g04007, Peinf101Scf00936g05005, Peinf101Scf00936g05013, Peinf101Scf00936g07008, Peinf101Scf00936t05001,
Peinf101Scf00938g03001, Peinf101Scf00938g03009, Peinf101Scf00939g00006, Peinf101Scf00944g01023, Peinf101Scf00946g02008, Peinf101Scf00946g03006, Peinf101Scf00947g00007, Peinf101Scf00947g02007, Peinf101Scf00947g05005, Peinf101Scf00947g07009, Peinf101Scf00947g08014, Peinf101Scf00947g08015, Peinf101Scf00947g08016, Peinf101Scf00947g10005, Peinf101Scf00949g01005, Peinf101Scf00950g00005, Peinf101Scf00950g05001, Peinf101Scf00951g10008, Peinf101Scf00951g15014, Peinf101Scf00951g19010, Peinf101Scf00953g00016, Peinf101Scf00953g00019, Peinf101Scf00954g01013, Peinf101Scf00954g03003, Peinf101Scf00954g04004,
Peinf101Scf00955g01003, Peinf101Scf00955g01007, Peinf101Scf00955g01009, Peinf101Scf00957g00021, Peinf101Scf00957g00023, Peinf101Scf00957g02017, Peinf101Scf00957g02022, Peinf101Scf00957g02028, Peinf101Scf00957g02031, Peinf101Scf00957g02034, Peinf101Scf00957g02035, Peinf101Scf00957g02038, Peinf101Scf00958g04011, Peinf101Scf00959g00005, Peinf101Scf00959g00016, Peinf101Scf00959g01012, Peinf101Scf00959g02003, Peinf101Scf00959g02027, Peinf101Scf00959g03008, Peinf101Scf00959g04032, Peinf101Scf00959g05013, Peinf101Scf00959g08015, Peinf101Scf00959g10011, Peinf101Scf00959g12012, Peinf101Scf00960g00012,
Peinf101Scf00960g03008, Peinf101Scf00960g06014, Peinf101Scf00961g00006, Peinf101Scf00961g01002, Peinf101Scf00961g03006, Peinf101Scf00961g03018, Peinf101Scf00961g04006, Peinf101Scf00961g05006, Peinf101Scf00961g06020, Peinf101Scf00961g06021, Peinf101Scf00961g08049, Peinf101Scf00961g08055, Peinf101Scf00961g08056, Peinf101Scf00961g10016, Peinf101Scf00961g11014, Peinf101Scf00961g11015, Peinf101Scf00961t05001, Peinf101Scf00962g01006, Peinf101Scf00962g01034, Peinf101Scf00962g01038, Peinf101Scf00962g02025, Peinf101Scf00962g03028, Peinf101Scf00962g03033, Peinf101Scf00962g04031, Peinf101Scf00962g04036,
Peinf101Scf00962g04037, Peinf101Scf00962g05025, Peinf101Scf00962g05028, Peinf101Scf00962g06019, Peinf101Scf00962g07024, Peinf101Scf00962g07033, Peinf101Scf00962g07043, Peinf101Scf00962g09020, Peinf101Scf00962g10037, Peinf101Scf00962g12004, Peinf101Scf00962g12026, Peinf101Scf00962g12028, Peinf101Scf00962g13021, Peinf101Scf00962g13030, Peinf101Scf00962g14017, Peinf101Scf00962g14023, Peinf101Scf00962g14029, Peinf101Scf00962g15019, Peinf101Scf00962g15027, Peinf101Scf00962g15028, Peinf101Scf00962g16019, Peinf101Scf00962g16024, Peinf101Scf00962g17012, Peinf101Scf00962g18042, Peinf101Scf00962g18044,
Peinf101Scf00962g19012, Peinf101Scf00962g19018, Peinf101Scf00962g19026, Peinf101Scf00962g20003, Peinf101Scf00962g20011, Peinf101Scf00962g21029, Peinf101Scf00962g22007, Peinf101Scf00962g22029, Peinf101Scf00962g22040, Peinf101Scf00962g22046, Peinf101Scf00962g23018, Peinf101Scf00962g23029, Peinf101Scf00962g23032, Peinf101Scf00962g24003, Peinf101Scf00962g24011, Peinf101Scf00962g24035, Peinf101Scf00962g24037, Peinf101Scf00962g25029, Peinf101Scf00962g26011, Peinf101Scf00962g26049, Peinf101Scf00962g26074, Peinf101Scf00962t17001, Peinf101Scf00963g00011, Peinf101Scf00965g00009, Peinf101Scf00967g02003,
Peinf101Scf00967g03012, Peinf101Scf00967g13007, Peinf101Scf00968g00011, Peinf101Scf00968g01015, Peinf101Scf00968g02016, Peinf101Scf00968g03016, Peinf101Scf00968g03017, Peinf101Scf00968g04018, Peinf101Scf00968g04029, Peinf101Scf00968g06019, Peinf101Scf00968g07023, Peinf101Scf00968g09027, Peinf101Scf00968g09031, Peinf101Scf00968g09032, Peinf101Scf00969g00014, Peinf101Scf00969g01022, Peinf101Scf00969g01025, Peinf101Scf00969g03024, Peinf101Scf00969g04022, Peinf101Scf00969g05022, Peinf101Scf00969g05023, Peinf101Scf00970g03004, Peinf101Scf00971g00006, Peinf101Scf00972g01009, Peinf101Scf00973g02006,
Peinf101Scf00973g02028, Peinf101Scf00973g03013, Peinf101Scf00973g06043, Peinf101Scf00973g06044, Peinf101Scf00973g06046, Peinf101Scf00973g06050, Peinf101Scf00974g01012, Peinf101Scf00974g01016, Peinf101Scf00974g02015, Peinf101Scf00974g02016, Peinf101Scf00974g03005, Peinf101Scf00974g05002, Peinf101Scf00974g06004, Peinf101Scf00974g18006, Peinf101Scf00974g19008, Peinf101Scf00974g20005, Peinf101Scf00974g21012, Peinf101Scf00974g26004, Peinf101Scf00976g07005, Peinf101Scf00977g00010, Peinf101Scf00978g04017, Peinf101Scf00978g04020, Peinf101Scf00979g02020, Peinf101Scf00980g00012, Peinf101Scf00981g00006,
Peinf101Scf00981g00007, Peinf101Scf00981g01019, Peinf101Scf00981g01034, Peinf101Scf00982g00003, Peinf101Scf00982g01013, Peinf101Scf00982g03029, Peinf101Scf00982g06019, Peinf101Scf00982g06021, Peinf101Scf00982g06022, Peinf101Scf00982g08031, Peinf101Scf00982g08033, Peinf101Scf00982t03001, Peinf101Scf00983g01011, Peinf101Scf00984g02001, Peinf101Scf00984g02006, Peinf101Scf00984g03008, Peinf101Scf00984g05006, Peinf101Scf00985g01007, Peinf101Scf00985g08002, Peinf101Scf00985g08016, Peinf101Scf00985g08017, Peinf101Scf00986g00010, Peinf101Scf00990g00012, Peinf101Scf00990g01012, Peinf101Scf00990g02033,
Peinf101Scf00992g00015, Peinf101Scf00992g00016, Peinf101Scf00992g00019, Peinf101Scf00992g01019, Peinf101Scf00992g02007, Peinf101Scf00992g02008, Peinf101Scf00992g03016, Peinf101Scf00992g04024, Peinf101Scf00992g04036, Peinf101Scf00994g01005, Peinf101Scf00994g05022, Peinf101Scf00995g02001, Peinf101Scf00995g07006, Peinf101Scf00996g01002, Peinf101Scf00996t01001, Peinf101Scf00997g07024, Peinf101Scf00997g08001, Peinf101Scf00997g09002, Peinf101Scf00998g01004, Peinf101Scf00998g01005, Peinf101Scf00999g01020, Peinf101Scf00999g01022, Peinf101Scf00999g01023, Peinf101Scf00999g02027, Peinf101Scf00999g02029,
Peinf101Scf00999g03014, Peinf101Scf00999g03037, Peinf101Scf01000g00017, Peinf101Scf01001g00009, Peinf101Scf01001g00010, Peinf101Scf01001g00032, Peinf101Scf01001g00037, Peinf101Scf01001g00040, Peinf101Scf01003g01009, Peinf101Scf01005g01012, Peinf101Scf01005g01017, Peinf101Scf01005g02015, Peinf101Scf01005g03026, Peinf101Scf01006g00006, Peinf101Scf01007g00006, Peinf101Scf01007g04013, Peinf101Scf01007g07008, Peinf101Scf01007g07013, Peinf101Scf01007g07014, Peinf101Scf01008g02002, Peinf101Scf01008g03006, Peinf101Scf01008g03022, Peinf101Scf01008g03023, Peinf101Scf01009g02010, Peinf101Scf01009g04002,
Peinf101Scf01009g04011, Peinf101Scf01009g06011, Peinf101Scf01010g01004, Peinf101Scf01013g00006, Peinf101Scf01015g00016, Peinf101Scf01016g00019, Peinf101Scf01016g01011, Peinf101Scf01016g03001, Peinf101Scf01016g03002, Peinf101Scf01016g03017, Peinf101Scf01016g04018, Peinf101Scf01016g07012, Peinf101Scf01016g08016, Peinf101Scf01016g08020, Peinf101Scf01018g01008, Peinf101Scf01018g01009, Peinf101Scf01018g03012, Peinf101Scf01019g00008, Peinf101Scf01020g01005, Peinf101Scf01020g01019, Peinf101Scf01020g01021, Peinf101Scf01020g02002, Peinf101Scf01020g02037, Peinf101Scf01021g08009, Peinf101Scf01021g08010,
Peinf101Scf01022g00006, Peinf101Scf01025g00007, Peinf101Scf01026g07009, Peinf101Scf01026g08007, Peinf101Scf01026g12017, Peinf101Scf01027g00023, Peinf101Scf01029g00009, Peinf101Scf01030g02005, Peinf101Scf01030g06010, Peinf101Scf01031g00008, Peinf101Scf01031g03003, Peinf101Scf01031g04023, Peinf101Scf01032g02003, Peinf101Scf01032g03001, Peinf101Scf01032g03007, Peinf101Scf01032g03008, Peinf101Scf01032g03030, Peinf101Scf01032g03035, Peinf101Scf01032g04003, Peinf101Scf01033g01008, Peinf101Scf01033g01017, Peinf101Scf01033g01019, Peinf101Scf01033g03012, Peinf101Scf01033t01001, Peinf101Scf01034g01005,
Peinf101Scf01035g00016, Peinf101Scf01035g00019, Peinf101Scf01035g00027, Peinf101Scf01035g01034, Peinf101Scf01035g01040, Peinf101Scf01035g04036, Peinf101Scf01035g05026, Peinf101Scf01035g05034, Peinf101Scf01035g05036, Peinf101Scf01035g05041, Peinf101Scf01035g06003, Peinf101Scf01035g06007, Peinf101Scf01035g06056, Peinf101Scf01035g06063, Peinf101Scf01036g01031, Peinf101Scf01037g05009, Peinf101Scf01037g05010, Peinf101Scf01038g00014, Peinf101Scf01040g00001, Peinf101Scf01040g00012, Peinf101Scf01043g00018, Peinf101Scf01043g06023, Peinf101Scf01043g06024, Peinf101Scf01043g06025, Peinf101Scf01043g06028,
Peinf101Scf01044g00007, Peinf101Scf01044g02005, Peinf101Scf01044g02035, Peinf101Scf01044g02039, Peinf101Scf01044g02042, Peinf101Scf01044g03027, Peinf101Scf01044g03029, Peinf101Scf01044g04013, Peinf101Scf01044g04057, Peinf101Scf01044g05025, Peinf101Scf01044g05036, Peinf101Scf01044g06069, Peinf101Scf01044g06070, Peinf101Scf01046g00004, Peinf101Scf01046g02012, Peinf101Scf01046g04002, Peinf101Scf01046g07008, Peinf101Scf01046g10015, Peinf101Scf01046g15001, Peinf101Scf01046g15007, Peinf101Scf01047g00007, Peinf101Scf01047g00008, Peinf101Scf01047g02019, Peinf101Scf01047g03025, Peinf101Scf01047g03026,
Peinf101Scf01047g06016, Peinf101Scf01047g08017, Peinf101Scf01047g08021, Peinf101Scf01047g08023, Peinf101Scf01047t05001, Peinf101Scf01048g03014, Peinf101Scf01050g00003, Peinf101Scf01050g00016, Peinf101Scf01050g02006, Peinf101Scf01050g03011, Peinf101Scf01050g03013, Peinf101Scf01050g08011, Peinf101Scf01050t02001, Peinf101Scf01054g01012, Peinf101Scf01055g04002, Peinf101Scf01057g02002, Peinf101Scf01057g03027, Peinf101Scf01057g03032, Peinf101Scf01057g06027, Peinf101Scf01057g07012, Peinf101Scf01057g07014, Peinf101Scf01059g01013, Peinf101Scf01061g02003, Peinf101Scf01061g04001, Peinf101Scf01061g04014,
Peinf101Scf01061g05014, Peinf101Scf01061g05016, Peinf101Scf01061g06007, Peinf101Scf01061g10014, Peinf101Scf01063g02013, Peinf101Scf01063g03014, Peinf101Scf01063g06014, Peinf101Scf01063g07019, Peinf101Scf01063g09010, Peinf101Scf01063g12012, Peinf101Scf01063g12014, Peinf101Scf01063g13018, Peinf101Scf01063g14022, Peinf101Scf01063g14029, Peinf101Scf01063g14035, Peinf101Scf01063g15019, Peinf101Scf01064g01014, Peinf101Scf01064g01021, Peinf101Scf01064g06001, Peinf101Scf01065g01053, Peinf101Scf01065g01059, Peinf101Scf01065g01060, Peinf101Scf01065g01067, Peinf101Scf01068t02001, Peinf101Scf01070g00012,
Peinf101Scf01071g01022, Peinf101Scf01071g01023, Peinf101Scf01072g00012, Peinf101Scf01073g00012, Peinf101Scf01073g01005, Peinf101Scf01073g01006, Peinf101Scf01074g00040, Peinf101Scf01075g00001, Peinf101Scf01075g00002, Peinf101Scf01075g03001, Peinf101Scf01075g04001, Peinf101Scf01075g04015, Peinf101Scf01077g00019, Peinf101Scf01077g01018, Peinf101Scf01077g01027, Peinf101Scf01077g02016, Peinf101Scf01077g03002, Peinf101Scf01077g04011, Peinf101Scf01077g04025, Peinf101Scf01077g05004, Peinf101Scf01077g05021, Peinf101Scf01077g08021, Peinf101Scf01077g13024, Peinf101Scf01077g13025, Peinf101Scf01077g15004,
Peinf101Scf01077g15023, Peinf101Scf01077g16017, Peinf101Scf01077g16018, Peinf101Scf01077g17031, Peinf101Scf01077g19008, Peinf101Scf01077g19020, Peinf101Scf01077g20012, Peinf101Scf01077g20030, Peinf101Scf01077g20031, Peinf101Scf01077g20034, Peinf101Scf01077g20037, Peinf101Scf01077t06001, Peinf101Scf01077t12001, Peinf101Scf01078g01011, Peinf101Scf01078g02015, Peinf101Scf01078g03006, Peinf101Scf01079g01012, Peinf101Scf01079g01031, Peinf101Scf01080g00021, Peinf101Scf01081g03018, Peinf101Scf01082g00016, Peinf101Scf01082g00017, Peinf101Scf01083g00012, Peinf101Scf01084g00010, Peinf101Scf01084g00011

Regulon: Peinf101Scf02543g00008 targets
